Thiamine diphosphate biosynthesis in Moorella mulderi DSM 14980

Class: Cofactor biosynthesis. Proteins placed by automatic annotation (unreviewed entries).

Sub-pathway: 4-methyl-5-(2-phosphoethyl)-thiazole from 5-(2-hydroxyethyl)-4-methylthiazole
Step 1 of 1: hydroxyethylthiazole kinase (EC 2.7.1.50). Genes: thiM (MOMUL_27160, A0A151ATT5)
  5-(2-hydroxyethyl)-4-methylthiazole + ATP = 4-methyl-5-(2-phosphooxyethyl)-thiazole + ADP + H(+) [RHEA:24212]

Sub-pathway: thiamine phosphate from 4-amino-2-methyl-5-diphosphomethylpyrimidine and 4-methyl-5-(2-phosphoethyl)-thiazole
Step 1 of 1: thiamine phosphate synthase (EC 2.5.1.3). Genes: thiE_1 (MOMUL_01030, A0A151B0U4)
  2-[(2R,5Z)-2-carboxy-4-methylthiazol-5(2H)-ylidene]ethyl phosphate + 4-amino-2-methyl-5-(diphosphooxymethyl)pyrimidine + 2 H(+) = thiamine phosphate + CO2 + diphosphate [RHEA:47844]
  4-methyl-5-(2-phosphooxyethyl)-thiazole + 4-amino-2-methyl-5-(diphosphooxymethyl)pyrimidine + H(+) = thiamine phosphate + diphosphate [RHEA:22328]
  2-(2-carboxy-4-methylthiazol-5-yl)ethyl phosphate + 4-amino-2-methyl-5-(diphosphooxymethyl)pyrimidine + 2 H(+) = thiamine phosphate + CO2 + diphosphate [RHEA:47848]
Step 1 of 1: thiamine phosphate synthase (EC 2.5.1.3). Genes: thiE_2 (MOMUL_19690, A0A151AVZ8)
  2-(2-carboxy-4-methylthiazol-5-yl)ethyl phosphate + 4-amino-2-methyl-5-(diphosphooxymethyl)pyrimidine + 2 H(+) = thiamine phosphate + CO2 + diphosphate [RHEA:47848]
  4-methyl-5-(2-phosphooxyethyl)-thiazole + 4-amino-2-methyl-5-(diphosphooxymethyl)pyrimidine + H(+) = thiamine phosphate + diphosphate [RHEA:22328]
  2-[(2R,5Z)-2-carboxy-4-methylthiazol-5(2H)-ylidene]ethyl phosphate + 4-amino-2-methyl-5-(diphosphooxymethyl)pyrimidine + 2 H(+) = thiamine phosphate + CO2 + diphosphate [RHEA:47844]

Sub-pathway: thiamine diphosphate from thiamine phosphate
Step 1 of 1: thiamine-phosphate kinase (EC 2.7.4.16). Genes: thiL (MOMUL_27770, A0A151ATI2)
  thiamine phosphate + ATP = thiamine diphosphate + ADP [RHEA:15913]

Not placed at a step:
Member: tRNA uracil 4-sulfurtransferase (EC 2.8.1.4). Genes: thiI (MOMUL_23220, A0A151AV23)
  [ThiI sulfur-carrier protein]-S-sulfanyl-L-cysteine + a uridine in tRNA + 2 reduced [2Fe-2S]-[ferredoxin] + ATP + H(+) = [ThiI sulfur-carrier protein]-L-cysteine + a 4-thiouridine in tRNA + 2 oxidized [2Fe-2S]-[ferredoxin] + AMP + diphosphate [RHEA:24176]
  [ThiS sulfur-carrier protein]-C-terminal Gly-Gly-AMP + S-sulfanyl-L-cysteinyl-[cysteine desulfurase] + AH2 = [ThiS sulfur-carrier protein]-C-terminal-Gly-aminoethanethioate + L-cysteinyl-[cysteine desulfurase] + A + AMP + 2 H(+) [RHEA:43340]
Member: phosphomethylpyrimidine synthase (EC 4.1.99.17). Genes: thiC (MOMUL_27040, A0A151ATQ0)
  5-amino-1-(5-phospho-beta-D-ribosyl)imidazole + S-adenosyl-L-methionine = 4-amino-2-methyl-5-(phosphooxymethyl)pyrimidine + CO + 5'-deoxyadenosine + formate + L-methionine + 3 H(+) [RHEA:24840]
Member: thiazole synthase (EC 2.8.1.10). Genes: thiG (MOMUL_19670, A0A151AVY0)
  [ThiS sulfur-carrier protein]-C-terminal-Gly-aminoethanethioate + 2-iminoacetate + 1-deoxy-D-xylulose 5-phosphate = [ThiS sulfur-carrier protein]-C-terminal Gly-Gly + 2-[(2R,5Z)-2-carboxy-4-methylthiazol-5(2H)-ylidene]ethyl phosphate + 2 H2O + H(+) [RHEA:26297]
